GDP-alpha-D-mannose biosynthesis in Varroa destructor

Class: Nucleotide-sugar biosynthesis. Proteins placed by automatic annotation (unreviewed entries).

Sub-pathway: alpha-D-mannose 1-phosphate from D-fructose 6-phosphate
Step 1 of 2: mannose-6-phosphate isomerase (EC 5.3.1.8). Genes: LOC111254903 (A0A7M7KWT6)
  D-mannose 6-phosphate = D-fructose 6-phosphate [RHEA:12356]
Step 2 of 2: phosphomannomutase (EC 5.4.2.8). Genes: LOC111254924 (A0A7M7L0J7)
  alpha-D-mannose 1-phosphate = D-mannose 6-phosphate [RHEA:11140]

Not placed at a step:
Other members. Genes: LOC111245543 (A0A7M7JGB4)
